# Amino acid metabolism > amino acid degradation > gamma-aminobutyrate (GABA) > gamma-hydroxybutyrate formation > bifunctional gamma-hydroxybutyrate dehydrogenase and glyoxylate reductase

Organism: Spirodela polyrhiza
Source: MapMan bin assignment (MapMan store resource 545)

Genes assigned to this bin (2):
- spipo21g0026100
- spipo4g0082700

Identifier: 4.6.2.3.1
Parent bin: Amino acid metabolism > amino acid degradation > gamma-aminobutyrate (GABA) > gamma-hydroxybutyrate formation
